AGORA2 Lactobacillus sanfranciscensis TMW 1 2137: Squalene and cholesterol synthesis
Organism: Lactobacillus sanfranciscensis TMW 1 2137
5 reactions and 5 genes.
Reactions are grouped by the subsystem they have in other AGORA2 strains.

- CoA + H+ + Hydroxymethylglutaryl-CoA <=> Acetoacetyl-CoA + Acetyl-CoA + H2O in the cytoplasm. Hydroxymethylglutaryl CoA synthase (EC 2.3.3.10), encoded by BGL37_RS00265. MetaNetX MNXR100660.
- ATP + (R)-mevalonate => (R)-5-phosphonatomevalonate(3-) + ADP + H+ in the cytoplasm. Mevalonate Kinase (ATP) Cytosol, encoded by BGL37_RS03595. MetaNetX MNXR3507.
- (R)-5-phosphonatomevalonate(3-) + ATP => (R)-5-Diphosphomevalonate + ADP in the cytoplasm. Phosphomevalonate Kinase, Cytosol, encoded by BGL37_RS03585. MetaNetX MNXR69766.
- (R)-5-Diphosphomevalonate + ATP => ADP + CO2 + Isopentenyl diphosphate + phosphate in the cytoplasm. Diphosphomevalonate Decarboxylase, Cytosol, encoded by BGL37_RS03590. MetaNetX MNXR68753.
- Isopentenyl diphosphate <=> Dimethylallyl diphosphate in the cytoplasm. Isopentenyl-Diphosphate D-Isomerase (EC 5.3.3.2), encoded by BGL37_RS03580. Rhea 23287; KEGG R01123; MetaNetX MNXR100796.